5-phospho-alpha-D-ribose 1-diphosphate biosynthesis in Roseobacter ponti

Class: Metabolic intermediate biosynthesis. Proteins placed by automatic annotation (unreviewed entries).

Sub-pathway: 5-phospho-alpha-D-ribose 1-diphosphate from D-ribose 5-phosphate (route I)
Step 1 of 1: ribose-phosphate diphosphokinase (EC 2.7.6.1). Genes: prs (G3256_14240, A0A858SXR2)
  D-ribose 5-phosphate + ATP = 5-phospho-alpha-D-ribose 1-diphosphate + AMP + H(+) [RHEA:15609]

Sub-pathway: 5-phospho-alpha-D-ribose 1-diphosphate from D-ribose 5-phosphate (route II)
Step 3 of 3: ribose 1,5-bisphosphate phosphokinase (EC 2.7.4.23). Genes: phnN (G3256_07545, A0A858SU14)
  alpha-D-ribose 1,5-bisphosphate + ATP = 5-phospho-alpha-D-ribose 1-diphosphate + ADP [RHEA:20109]

Not placed at a step:
Member: phosphopentomutase (EC 5.4.2.7). Genes: deoB (G3256_13925, A0A858SWJ7)
  alpha-D-ribose 1-phosphate = D-ribose 5-phosphate [RHEA:18793]
  2-deoxy-alpha-D-ribose 1-phosphate = 2-deoxy-D-ribose 5-phosphate [RHEA:27658]
